# Nutrient uptake > sulfur assimilation > sulfite detoxification > sulfite oxidase

Organism: Lotus japonicus
Source: MapMan bin assignment (MapMan store resource 543)

Genes assigned to this bin (2):
- lotjagi2g1v0089300
- lotjagi1g1v0624100

Identifier: 25.2.2.1
Parent bin: Nutrient uptake > sulfur assimilation > sulfite detoxification
